Glyoxylate and dicarboxylate metabolism - Elizabethkingia anophelis NUHP1
KEGG pathway eao00630
Organism: Elizabethkingia anophelis NUHP1 (Prokaryotes > Bacteria > Bacteroidota > Elizabethkingia)
Derived from the reference map by orthology, which does not show that the pathway is active here.
Class: Metabolism > Carbohydrate metabolism

Glyoxylate cycle (module M00012, complete in this genome):
Step 1: Acetyl-CoA + Oxaloacetate <=> Citrate. Citrate + CoA <=> Acetyl-CoA + H2O + Oxaloacetate (R00351, EC 2.3.3.1). Catalysed by citrate synthase: BD94_3630.
Step 2: Citrate <=> cis-Aconitate. Citrate <=> cis-Aconitate + H2O (R01325, EC 4.2.1.3). Catalysed by aconitate hydratase: BD94_1843, BD94_3848.
Step 3: cis-Aconitate <=> Isocitrate. Isocitrate <=> cis-Aconitate + H2O (R01900, EC 4.2.1.3). Catalysed by aconitate hydratase: BD94_1843, BD94_3848.
Step 4: Isocitrate => Glyoxylate. Isocitrate <=> Succinate + Glyoxylate (R00479, EC 4.1.3.1). Catalysed by isocitrate/methylisocitrate lyase: BD94_0719.
Step 5: Acetyl-CoA + Glyoxylate <=> (S)-Malate. (S)-Malate + CoA <=> Acetyl-CoA + H2O + Glyoxylate (R00472, EC 2.3.3.9). Catalysed by malate synthase: BD94_0718.
Step 6: (S)-Malate <=> Oxaloacetate. (S)-Malate + NAD+ <=> Oxaloacetate + NADH + H+ (R00342, EC 1.1.1.37). Catalysed by malate dehydrogenase: BD94_0778.

Propanoyl-CoA metabolism, propanoyl-CoA => succinyl-CoA (module M00741, partly present):
Step 1: Propanoyl-CoA => (S)-Methylmalonyl-CoA. Reaction R01859. No gene is listed for this step.
Step 2: (S)-Methylmalonyl-CoA => (R)-Methylmalonyl-CoA. (R)-Methylmalonyl-CoA <=> (S)-Methylmalonyl-CoA (R02765, EC 5.1.99.1). Catalysed by methylmalonyl-CoA/ethylmalonyl-CoA epimerase: BD94_2998.
Step 3: (R)-Methylmalonyl-CoA <=> Succinyl-CoA (R00833, EC 5.4.99.2). Catalysed by methylmalonyl-CoA mutase: BD94_2242, BD94_3906.

Further reactions:
- Acetyl-CoA => Acetoacetyl-CoA. 2 Acetyl-CoA <=> CoA + Acetoacetyl-CoA (R00238, EC 2.3.1.9). Catalysed by acetyl-CoA C-acetyltransferase: BD94_0901, BD94_0903, BD94_2261.
- (2S)-Ethylmalonyl-CoA <=> (2R)-Ethylmalonyl-CoA (R09979, EC 5.1.99.1). Catalysed by methylmalonyl-CoA/ethylmalonyl-CoA epimerase: BD94_2998.
- 2-Phosphoglycolate => Glycolate. 2-Phosphoglycolate + H2O <=> Glycolate + Orthophosphate (R01334, EC 3.1.3.18). Catalysed by phosphoglycolate phosphatase: BD94_2896.
- Hydrogen peroxide => Oxygen. 2 Hydrogen peroxide <=> Oxygen + 2 H2O (R00009, EC 1.11.1.6). Catalysed by catalase: BD94_3831.
- Glycine => L-Serine. 5,10-Methylenetetrahydrofolate + Glycine + H2O <=> Tetrahydrofolate + L-Serine (R00945, EC 2.1.2.1). Catalysed by glycine hydroxymethyltransferase: BD94_3298.
- Glycine => Ammonia. Glycine + Tetrahydrofolate + NAD+ <=> 5,10-Methylenetetrahydrofolate + Ammonia + CO2 + NADH + H+ (R01221, EC 1.4.1.27). Catalysed by glycine cleavage system P protein (glycine dehydrogenase): BD94_2591; dihydrolipoyl dehydrogenase: BD94_0902, BD94_2409, BD94_2540; glycine cleavage system T protein (aminomethyltransferase): BD94_2055; glycine cleavage system H protein: BD94_3414.
- L-Glutamate => L-Glutamine. ATP + L-Glutamate + Ammonia <=> ADP + Orthophosphate + L-Glutamine (R00253, EC 6.3.1.2). Catalysed by glutamine synthetase: BD94_1199.
- Acetate => Acetyl-CoA. ATP + Acetate + CoA <=> AMP + Diphosphate + Acetyl-CoA (R00235, EC 6.2.1.1). Catalysed by acetyl-CoA synthetase: BD94_2069.
- 4-Hydroxy-2-oxoglutarate <=> Pyruvate + Glyoxylate (R00470, EC 4.1.3.42). Catalysed by 2-dehydro-3-deoxyphosphogluconate aldolase / (4S)-4-hydroxy-2-oxoglutarate aldolase: BD94_0210, BD94_1001.

Compounds on the reference map, across all species:
Oxygen; CO2; Ammonia; Pyruvate; Acetyl-CoA; L-Glutamate; 2-Oxoglutarate; Hydrogen peroxide; Acetate; Oxaloacetate; Glycine; Succinate; Glyoxylate; L-Aspartate; Formate; L-Glutamine; L-Serine; Succinyl-CoA; Propanoyl-CoA; Glycerone phosphate; Butanoyl-CoA; (S)-Malate; Citrate; Glycolate; Hydroxypyruvate; 3-Phospho-D-glycerate; Oxalate; D-Glycerate; Glycolaldehyde; Isocitrate; Oxalyl-CoA; Acetoacetyl-CoA; cis-Aconitate; meso-Tartaric acid; 2-Phospho-D-glycerate; (S)-Methylmalonyl-CoA; Formyl-CoA; Crotonoyl-CoA; Pentanoyl-CoA; (R,R)-Tartaric acid; Dihydroxyfumarate; 2-Phosphoglycolate; 4-Hydroxy-2-oxoglutarate; 2-Hydroxy-3-oxopropanoate; D-Ribulose 1,5-bisphosphate; (R)-Methylmalonyl-CoA; Ethylene glycol; Mesaconate; 3-Ethylmalate; 3-Oxalomalate; 3-Propylmalate; Formyl phosphate; 2-Hydroxy-3-oxoadipate; 2-Hydroxy-3-oxosuccinate; trans-2,3-Epoxysuccinate; (R)-3-Hydroxybutanoyl-CoA; L-threo-3-Methylaspartate; L-Malyl-CoA; Iminoaspartate; L-erythro-3-Methylmalyl-CoA; 2-Methylfumaryl-CoA; N-Formylderivatives; (2S)-Ethylmalonyl-CoA; (2S)-Methylsuccinyl-CoA; D-erythro-3-Hydroxyaspartate; (2R)-Ethylmalonyl-CoA; D-Ribulose 1-phosphate

Modules complete in this genome:
- Glyoxylate cycle (M00012)
- Glycine cleavage system (M00621)

Related pathways:
- Glycolysis / Gluconeogenesis; Citrate cycle (TCA cycle); Pentose phosphate pathway; Ascorbate and aldarate metabolism; Fatty acid degradation; Purine metabolism; Alanine, aspartate and glutamate metabolism; Glycine, serine and threonine metabolism; Cysteine and methionine metabolism; Pyruvate metabolism; Carbon fixation by Calvin cycle; Vitamin B6 metabolism; Nitrogen metabolism
